Ligand: ptn
Organism: Danio rerio

Receptors in cell-cell communication lists:
- alk (ALK tyrosine kinase receptor): listed by CellChatDB, ConnectomeDB2025; PTN signalling; secreted signaling; inferred from the human pair; PMID 28356350, 25620911, 11278720
- ptprz1a: listed by CellChatDB, ConnectomeDB2025; PTN signalling; secreted signaling; inferred from the human pair; PMID 28356350, 25620911, 10212223, 10706604, 16814777
- sdc2: listed by CellChatDB, ConnectomeDB2025; PTN signalling; secreted signaling; inferred from the human pair; PMID 28356350, 25620911, 39285301
- sdc4: listed by CellChatDB, ConnectomeDB2025; PTN signalling; secreted signaling; inferred from the human pair; PMID 28356350, 25620911, 15226297
- itgam.2: listed by ConnectomeDB2025; inferred from the human pair; PMID 28939773
- itgav: listed by ConnectomeDB2025; inferred from the human pair; PMID 19141530
- itgav+itgb3a: listed by CellChatDB; PTN signalling; secreted signaling; PMID 28356350, 25620911
- itgav+itgb3b: listed by CellChatDB; PTN signalling; secreted signaling; PMID 28356350, 25620911
- itgb2: listed by ConnectomeDB2025; inferred from the human pair; PMID 28939773
- itgb3b: listed by ConnectomeDB2025; inferred from the human pair; PMID 19141530
- kdr (Vascular endothelial growth factor receptor 2): listed by ConnectomeDB2025; inferred from the human pair; PMID 32681389
- mfrp: listed by ConnectomeDB2025; inferred from the human pair; PMID 36178190
- nrp1a (Neuropilin-1a): listed by ConnectomeDB2025; inferred from the human pair; PMID 26408254
- ptprb: listed by ConnectomeDB2025; inferred from the human pair; PMID 9660874
- rnf167: listed by ConnectomeDB2025; inferred from the human pair; PMID 36178190
- ror1: listed by ConnectomeDB2025; inferred from the human pair; PMID 36178190
- sdc3: listed by ConnectomeDB2025; inferred from the human pair; PMID 8175719